Galactose metabolism in Pan troglodytes

Class: Carbohydrate metabolism. Proteins placed by automatic annotation (unreviewed entries).

Member: aldose 1-epimerase (EC 5.1.3.3). Genes: GALM (H2QHS2)
  alpha-D-glucose = beta-D-glucose [RHEA:10264]
  alpha-D-galactose = beta-D-galactose [RHEA:28675]
Member: UDP-glucose--hexose-1-phosphate uridylyltransferase (EC 2.7.7.12). Genes: IL11RA (H2QX69), GALT (K7A419)
  alpha-D-galactose 1-phosphate + UDP-alpha-D-glucose = alpha-D-glucose 1-phosphate + UDP-alpha-D-galactose [RHEA:13989]
Member: UDP-glucose 4-epimerase (EC 5.1.3.2); UDP-N-acetylglucosamine 4-epimerase (EC 5.1.3.7). Genes: GALE (H2PYB2)
  UDP-alpha-D-glucose = UDP-alpha-D-galactose [RHEA:22168]
  UDP-N-acetyl-alpha-D-glucosamine = UDP-N-acetyl-alpha-D-galactosamine [RHEA:20517]
Member: aldose 1-epimerase (EC 5.1.3.3). Genes: GALM (A0A2I3RSZ0)
  alpha-D-galactose = beta-D-galactose [RHEA:28675]
Other members. Genes: GALM (K7C0A7), GALE (K7DD97)
